KDO(2)-lipid A biosynthesis in Rhizobium skierniewicense

Class: Glycolipid biosynthesis. Proteins placed by automatic annotation (unreviewed entries).

Other members. Genes: acpP (GGQ73_004016, A0A7W6C997), GGQ73_003873 (A0A7W6G3J6)
